Organism: Sphingomonas lutea. Proteins placed by automatic annotation (unreviewed entries).

Sub-pathway: L-homocysteine from S-adenosyl-L-homocysteine
Step 1 of 1: adenosylhomocysteinase (EC 3.13.2.1). Genes: ahcY (H9L13_07370, A0A7G9SFB1)
  S-adenosyl-L-homocysteine + H2O = L-homocysteine + adenosine [RHEA:21708]

Pathway: L-homocysteine biosynthesis (amino-acid biosynthesis) in Sphingomonas lutea.
